ATF6B (ATF6-beta) activates chaperones

Organism: Sus scrofa
Source: Reactome R-SSC-8874177; GO: endoplasmic reticulum unfolded protein response (GO:0030968)

Inferred computationally, by protein orthology, from the curated human pathway; names of forms and residue numbers follow that pathway's proteins.

PMID: 25821458, 11158310, 19693772, 40281769, 11256944, 14973138, 17522056

Parent pathway: Unfolded Protein Response (UPR)

Steps in order:

Step 1: MBTPS1 (S1P) cleaves ATF6B (ATF6-beta)
A0A8D1F7S3 {glycosylated residue at 476, glycosylated residue at 505, glycosylated residue at 610, glycosylated residue at 627, glycosylated residue at 676} → ATF6B(2-440) homologue A0A8D1F7S3 + ATF6B(441-703) homologue A0A8D1F7S3
Compartment: Golgi membrane
Catalysed by: MBTPS1, serine-type endopeptidase activity (EC 3.4.21.-)
Where:
  ATF6B(441-703) homologue A0A8D1F7S3: with glycosylated residue at 476, glycosylated residue at 505, glycosylated residue at 610, glycosylated residue at 627, glycosylated residue at 676
PMID: 19693772, 25447309, 40281769, 11256944, 17522056
Followed by: step 2

Step 2: MBTPS2 (S2P) cleaves ATF6B (ATF6-beta)
ATF6B(2-440) homologue A0A8D1F7S3 [Golgi membrane] → ATF6B(2-398) homologue A0A8D1F7S3 [cytosol] + ATF6B(399-440) homologue A0A8D1F7S3 [Golgi membrane]
Catalysed by: MBTPS2 [Golgi membrane], metalloendopeptidase activity (EC 3.4.24.-)
PMID: 19693772, 25447309, 40281769, 11256944, 17522056
Followed by: step 3

Step 3: ATF6B (ATF6-beta) translocates from the cytosol to the nucleus
ATF6B(2-398) homologue A0A8D1F7S3 [cytosol] → ATF6B(2-398) homologue A0A8D1F7S3 [nucleoplasm]
PMID: 11158310, 19693772, 25447309, 11256944, 14973138, 17522056, 26648175

Members (3): A0A8D1F7S3, MBTPS1, MBTPS2